S-adenosyl-L-methionine biosynthesis in Haloferax volcanii DS2

Class: Amino-acid biosynthesis. Proteins placed by automatic annotation (unreviewed entries).

Sub-pathway: S-adenosyl-L-methionine from L-methionine
Step 1 of 1: methionine adenosyltransferase (EC 2.5.1.6). Genes: mat (HVO_1649, D4GZ77)
  L-methionine + ATP + H2O = S-adenosyl-L-methionine + phosphate + diphosphate [RHEA:21080]
